Retinol metabolism in Arabidopsis thaliana
Subsystem of Path2Models BMID000000140799, a genome-scale metabolic model of Arabidopsis thaliana. It holds 2 reactions and 10 genes.
The model assigns no subsystems; reactions are grouped by the KEGG pathway of their KEGG reaction, so a group may be only a fragment of its pathway. Arrows are two-way because the pipeline did not curate directions.

reaction | equation | compartment | EC | gene rule | PMID
retinol:NAD+ oxidoreductase | H(+) + NADH(2-) + retinal ⇌ all-trans-retinol + NAD(+) | intracellular | 1.1.1.1, 1.1.1.105 | AT1G22430 or AT1G22440 or AT1G32780 or AT1G64710 or ADH1 [AT1G77120] or IBR1 [AT4G05530] or AT4G22110 or AT5G24760 or AT5G42250 or HOT5 [AT5G43940] | -
retinol: NADP+ oxidoreductase | H(+) + retinal + NADPH ⇌ all-trans-retinol + NADP(+) | intracellular | 1.1.1.-, 1.1.1.105, 1.1.1.300 | AT1G22430 or AT1G22440 or AT1G32780 or AT1G64710 or ADH1 [AT1G77120] or IBR1 [AT4G05530] or AT4G22110 or AT5G24760 or AT5G42250 or HOT5 [AT5G43940] | -

Genes: AT1G22430, AT1G22440, AT1G32780, AT1G64710, ADH1, IBR1, AT4G22110, AT5G24760, AT5G42250, HOT5